CDP-diacylglycerol biosynthesis in Pedobacter yulinensis

Class: Phospholipid metabolism. Proteins placed by automatic annotation (unreviewed entries).

Sub-pathway: CDP-diacylglycerol from sn-glycerol 3-phosphate
Step 3 of 3: phosphatidate cytidylyltransferase (EC 2.7.7.41). Genes: C7T94_02765 (A0A2T3HRI0)
  a 1,2-diacyl-sn-glycero-3-phosphate + CTP + H(+) = a CDP-1,2-diacyl-sn-glycerol + diphosphate [RHEA:16229]
